# Amino acid metabolism > degradation > methionine

Organism: Ceratophyllum demersum
Source: MapMan bin assignment (PLAZA 5.0)

Amino acid metabolism > degradation > methionine > methionine gamma-lyase (1):
- CDE04G3418

Identifier: 4.2.9
Parent bin: Amino acid metabolism > degradation
Child terms with annotated genes: Amino acid metabolism > degradation > methionine > methionine gamma-lyase (1)
